One subsystem of EMBL GEMs Desulfoluna spongiiphila AA1, a genome-scale metabolic model of Desulfoluna spongiiphila AA1: 8 reactions and 12 genes.
The model file names no subsystems; reactions are grouped by the subsystem or pathway that their identifiers have in BiGG, VMH, KEGG or MetaCyc, so a group may be only a fragment of its pathway.

reaction | equation | compartment | EC | gene rule | PMID
Glycerate kinase | ATP + (R)-Glycerate → D-Glycerate 2-phosphate + ADP + H+ | cytosol | 2.7.1.31 | WP_092212358.1 | -
Phosphoglycerate dehydrogenase | 3-Phospho-D-glycerate + NAD+ → 3-Phosphohydroxypyruvate + H+ + NADH | cytosol | 1.1.1.95 | WP_092210017.1 | -
Phosphoserine transaminase | 3-Phosphohydroxypyruvate + L-Glutamate → 2-Oxoglutarate + O-Phospho-L-serine | cytosol | 2.6.1.52 | WP_092209657.1 | -
Phosphoserine phosphatase (L-serine) | H2O + O-Phospho-L-serine → Phosphate + L-Serine | cytosol | 3.1.3.3 | WP_092210252.1 or WP_092213162.1 or WP_092214033.1 | -
Glycine hydroxymethyltransferase, reversible | L-Serine + 5,6,7,8-Tetrahydrofolate ⇌ Glycine + H2O + 5,10-Methylenetetrahydrofolate | cytosol | 2.1.2.1 | WP_092211590.1 | -
Glycine C-acetyltransferase | Acetyl-CoA + Glycine ⇌ L-2-Amino-3-oxobutanoate + CoA | cytosol | 2.3.1.37 | WP_092208123.1 | -
L-serine deaminase | L-Serine → Ammonium + Pyruvate | cytosol | 4.3.1.19 | WP_092208051.1 or WP_092209193.1 or WP_092211134.1 | -
L-threonine dehydrogenase | NAD+ + L-Threonine → L-2-Amino-3-oxobutanoate + H+ + NADH | cytosol | 1.1.1.103 | WP_092207431.1 | -

Genes: WP_092211590.1, WP_092208123.1, WP_092212358.1, WP_092210017.1, WP_092209657.1, WP_092210252.1, WP_092213162.1, WP_092214033.1, WP_092208051.1, WP_092209193.1, WP_092211134.1, WP_092207431.1

Subsystem: Glycine and Serine Metabolism